Nicotinate and nicotinamide metabolism - Oreochromis niloticus (Nile tilapia)
KEGG pathway onl00760
Organism: Oreochromis niloticus (Nile tilapia) (Eukaryotes > Animals > Fishes > other Teleostei)
The steps and any description are KEGG's general ones. This genome's genes are matched to them by orthology.
Class: Metabolism > Metabolism of cofactors and vitamins

[NAD biosynthesis, aspartate => quinolinate => NAD (module M00115, partly present)]
1) L-Aspartate => Iminoaspartate. L-Aspartate + NAD+ <=> Iminoaspartate + NADH + H+ (R07410, EC 1.4.1.21). Catalysed by aspartate dehydrogenase: aspdh (100704104). Alternatively: L-Aspartate + NADP+ <=> Iminoaspartate + NADPH + H+ (R07407, EC 1.4.1.21). Catalysed by aspartate dehydrogenase: aspdh.
2) Iminoaspartate => Quinolinate. Reaction R04292. No gene is listed for this step.
3) Quinolinate => Nicotinate D-ribonucleotide. Nicotinate D-ribonucleotide + Diphosphate + CO2 <=> Quinolinate + 5-Phospho-alpha-D-ribose 1-diphosphate (R03348, EC 2.4.2.19). Catalysed by nicotinate-nucleotide pyrophosphorylase (carboxylating): qprt (100708711).
4) Nicotinate D-ribonucleotide <=> Deamino-NAD+. ATP + Nicotinate D-ribonucleotide <=> Diphosphate + Deamino-NAD+ (R03005, EC 2.7.7.1, 2.7.7.18). Catalysed by nicotinamide mononucleotide adenylyltransferase: 100691765, nmnat2 (100697307), nmnat1 (100698844).
5) Deamino-NAD+ => NAD+. ATP + Deamino-NAD+ + L-Glutamine + H2O <=> AMP + Diphosphate + NAD+ + L-Glutamate (R00257, EC 6.3.5.1). Catalysed by NAD+ synthase (glutamine-hydrolysing): nadsyn1 (100695083).

[Further reactions]
- Nicotinate D-ribonucleotide <=> Nicotinate. Nicotinate D-ribonucleotide + Diphosphate + ADP + Orthophosphate <=> Nicotinate + 5-Phospho-alpha-D-ribose 1-diphosphate + ATP + H2O + H+ (R01724, EC 6.3.4.21). Catalysed by nicotinate phosphoribosyltransferase: naprt (100711331).
- Nicotinate D-ribonucleotide => Nicotinate D-ribonucleoside. Nicotinate D-ribonucleotide + H2O <=> Nicotinate D-ribonucleoside + Orthophosphate (R03346, EC 3.1.3.5). Catalysed by 5'-nucleotidase: nt5c1bb (100693789), nt5m (100694202), nt5c2l1 (100698477), 100698595, nt5c2b (100699417), nt5c1aa (100702443), nt5c2a (100704013), 100708436; 5'-nucleotidase: 100696913, nt5e (100709975).
- Nicotinate D-ribonucleoside <=> Nicotinate. Nicotinate D-ribonucleoside + Orthophosphate <=> Nicotinate + alpha-D-Ribose 1-phosphate + H+ (R02295, EC 2.4.2.1). Catalysed by purine-nucleoside phosphorylase: pnp5a (100690200), pnp6 (100698195), pnp4a (100699839), 100707455.
- Nicotinate D-ribonucleoside => Nicotinate D-ribonucleotide. Nicotinate D-ribonucleotide + ADP <=> Nicotinate D-ribonucleoside + ATP (R03347, EC 2.7.1.173). Catalysed by nicotinamide/nicotinate riboside kinase: mibp2 (100693649), mibp (100698121), nmrk2 (100705602), 100710498.
- Deamino-NAD+ => Nicotinate D-ribonucleotide. Deamino-NAD+ + H2O <=> AMP + Nicotinate D-ribonucleotide (R03004, EC 3.6.1.22, 3.6.1.9). Catalysed by ectonucleotide pyrophosphatase/phosphodiesterase family member 1/3: enpp1 (100691991), 100709923; NAD+ diphosphatase: nudt12 (100695212), nudt13 (100703001).
- NAD+ => Nicotinamide. NAD+ + H2O <=> Nicotinamide + ADP-ribose (R00102, EC 3.2.2.6). Catalysed by ADP-ribosyl cyclase 1: 100696855, 100709482, 100710024, 102077908, 102078110, 106098852, 109194449; NAD(+) hydrolase SARM1: sarm1 (100698104).
- 1-Methylnicotinamide => N1-Methyl-4-pyridone-5-carboxamide. 1-Methylnicotinamide + Oxygen + H2O <=> N1-Methyl-4-pyridone-5-carboxamide + Hydrogen peroxide + H+ (R04085, EC 1.2.3.1). Catalysed by aldehyde oxidase: aox6 (100708434).
- 1-Methylnicotinamide => N1-Methyl-2-pyridone-5-carboxamide. 1-Methylnicotinamide + Oxygen + H2O <=> N1-Methyl-2-pyridone-5-carboxamide + Hydrogen peroxide + H+ (R08408, EC 1.2.3.1). Catalysed by aldehyde oxidase: aox6.
- NAD+ => Nicotinamide D-ribonucleotide. NAD+ + H2O <=> AMP + Nicotinamide D-ribonucleotide (R00103, EC 3.6.1.22, 3.6.1.9). Catalysed by ectonucleotide pyrophosphatase/phosphodiesterase family member 1/3: enpp1, 100709923; NAD+ diphosphatase: nudt12, nudt13.
- Nicotinamide D-ribonucleotide <=> NAD+. ATP + Nicotinamide D-ribonucleotide <=> Diphosphate + NAD+ (R00137, EC 2.7.7.1, 2.7.7.18). Catalysed by nicotinamide mononucleotide adenylyltransferase: 100691765, nmnat2, nmnat1.
- NAD+ => NADP+. ATP + NAD+ <=> ADP + NADP+ (R00104, EC 2.7.1.23). Catalysed by NAD+ kinase: nadk2 (100695002), nadka (100704998), nadkb (100706290).
- NADP+ => Nicotinamide. NADP+ + Nicotinate <=> Nicotinamide + Nicotinic acid adenine dinucleotide phosphate (R00119, EC 2.4.99.20). Catalysed by ADP-ribosyl cyclase 1: 100696855, 100709482, 100710024, 102077908, 102078110, 106098852, 109194449.
- NAD+ => Nicotinamide. NAD+ + Histone N6-acetyl-L-lysine + H2O <=> Nicotinamide + Histone-L-lysine + O-Acetyl-ADP-ribose + H+ (R10633, EC 2.3.1.286). Catalysed by NAD-dependent protein deacetylase sirtuin 1: sirt1 (100700447); NAD-dependent protein deacetylase sirtuin 2: sirt2 (100690476); NAD-dependent protein deacetylase sirtuin 3: si:dkey-103i16.6 (100692411), sirt3 (100693812); NAD-dependent protein deacetylase/lipoamidase sirtuin 4: sirt4 (100698520); NAD-dependent protein deacetylase sirtuin 5: 100701603, sirt5 (100703113), 109198075; NAD-dependent protein deacetylase sirtuin 6: sirt6 (100709302); NAD-dependent protein deacetylase sirtuin 7: sirt7 (100700228).
- NAD+ => Nicotinamide. NAD+ + Protein N6-acetyl-L-lysine + H2O <=> Nicotinamide + Protein lysine + O-Acetyl-ADP-ribose + H+ (R10634, EC 2.3.1.286). Catalysed by NAD-dependent protein deacetylase sirtuin 1: sirt1; NAD-dependent protein deacetylase sirtuin 2: sirt2; NAD-dependent protein deacetylase sirtuin 3: si:dkey-103i16.6, sirt3; NAD-dependent protein deacetylase/lipoamidase sirtuin 4: sirt4; NAD-dependent protein deacetylase sirtuin 5: 100701603, sirt5, 109198075; NAD-dependent protein deacetylase sirtuin 6: sirt6; NAD-dependent protein deacetylase sirtuin 7: sirt7.
- NAD+ <=> NADP+. NADPH + NAD+ + H+ <=> NADP+ + NADH + H+ (R13176, EC 7.1.1.1). Catalysed by proton-translocating NAD(P)+ transhydrogenase: nnt2 (100699966), nnt (100706113).
- Nicotinamide D-ribonucleotide <=> Nicotinamide. Nicotinamide D-ribonucleotide + Diphosphate <=> Nicotinamide + 5-Phospho-alpha-D-ribose 1-diphosphate (R01271, EC 2.4.2.12). Catalysed by nicotinamide phosphoribosyltransferase: nampt1 (100702200).
- Nicotinamide D-ribonucleotide => Nicotinamide-beta-riboside. Nicotinamide D-ribonucleotide + H2O <=> Nicotinamide-beta-riboside + Orthophosphate (R02323, EC 3.1.3.5). Catalysed by 5'-nucleotidase: nt5c1bb, nt5m, nt5c2l1, 100698595, nt5c2b, nt5c1aa, nt5c2a, 100708436; 5'-nucleotidase: 100696913, nt5e.
- Nicotinamide-beta-riboside <=> Nicotinamide. Nicotinamide-beta-riboside + Orthophosphate <=> Nicotinamide + alpha-D-Ribose 1-phosphate (R02294, EC 2.4.2.1). Catalysed by purine-nucleoside phosphorylase: pnp5a, pnp6, pnp4a, 100707455.
- Nicotinamide-beta-riboside => Nicotinamide D-ribonucleotide. ATP + Nicotinamide-beta-riboside <=> ADP + Nicotinamide D-ribonucleotide (R02324, EC 2.7.1.22). Catalysed by nicotinamide/nicotinate riboside kinase: mibp2, mibp, nmrk2, 100710498.

[Compounds on the reference map, across all species]
NAD+; NADP+; Pyruvate; Succinate; L-Aspartate; Glycerone phosphate; Fumarate; Nicotinamide; Propanoate; Succinate semialdehyde; Nicotinate; 4-Aminobutanoate; Nicotinamide D-ribonucleotide; Nicotine; Deamino-NAD+; 2,3-Dimethylmaleate; 6-Hydroxynicotinate; (S)-6-Hydroxynicotine; 2,5-Dihydroxypyridine; Nicotinate D-ribonucleotide; 6-Hydroxypseudooxynicotine; Maleic acid; Maleamate; Methylitaconate; 1-Methylnicotinamide; 2-Methyleneglutarate; (R)-6-Hydroxynicotine; 2,6-Dihydroxypyridine; Nicotinamide-beta-riboside; 2,3,6-Trihydroxypyridine; (2R,3S)-2,3-Dimethylmalate; Quinolinate; 6-Oxo-1,4,5,6-tetrahydronicotinate; Nicotinurate; Iminoaspartate; Nicotinate D-ribonucleoside; N1-Methyl-2-pyridone-5-carboxamide; N1-Methyl-4-pyridone-5-carboxamide; 1-Methylpyrrolinium; 2,6-Dihydroxynicotinate; 2,6-Dihydroxypseudooxynicotine; 4-Methylaminobutyrate; 2,6-Dihydroxy-N-methylmyosmine; Blue pigment; 2-Formylglutarate; (R)-Nicotine; (S)-2-(Hydroxymethyl)glutarate; N-Formylmaleamic acid; 4-Oxo-1-(3-pyridyl)-1-butanone; 3-Succinoylpyridine; 6-Hydroxy-3-succinoylpyridine; Pseudooxynicotine; 3,3'-Bipyridine-2,2',5,5',6,6'-hexol; 5-(N-Methyl-4,5-dihydro-1H-pyrrol-2-yl)pyridin-2-ol; N-Methylmyosmine

[Modules complete in this genome]
- NAD biosynthesis, tryptophan => quinolinate => NAD (M00912)

[Related pathways]
- Citrate cycle (TCA cycle); Alanine, aspartate and glutamate metabolism; Tryptophan metabolism; Pyruvate metabolism
